Acetyl-CoA biosynthesis in Actinorugispora endophytica

Class: Metabolic intermediate biosynthesis. Proteins placed by automatic annotation (unreviewed entries).

Sub-pathway: acetyl-CoA from acetate
Step 1 of 2: acetate kinase (EC 2.7.2.1). Genes: ackA (EV190_10520, A0A4R6UZJ9)
  acetate + ATP = acetyl phosphate + ADP [RHEA:11352]
